One subsystem of EMBL GEMs Pseudogulbenkiania subflava DSM 22618, a genome-scale metabolic model of Pseudogulbenkiania subflava DSM 22618: 4 reactions and 4 genes.
The model file names no subsystems; reactions are grouped by the subsystem or pathway that their identifiers have in BiGG, VMH, KEGG or MetaCyc, so a group may be only a fragment of its pathway.

1. Aminoacetaldehyde oxidation
   Aminoacetaldehyde + H2O + Nicotinamide adenine dinucleotide -> Glycine + 2 H+ + Nicotinamide adenine dinucleotide - reduced  (cytosol)
   Genes: WP_008952538.1

2. Adenosine 5'-phosphosulfate reductase;, EC 1.8.4.10
   Adenosine 5'-phosphosulfate + Reduced thioredoxin -> AMP + 2 H+ + Sulfite + Oxidized thioredoxin  (cytosol)
   Genes: WP_085274884.1

3. Sulfite reductase (NADPH2), EC 1.8.1.2
   5 H+ + 3 Nicotinamide adenine dinucleotide phosphate - reduced + Sulfite -> 3 H2O + Hydrogen sulfide + 3 Nicotinamide adenine dinucleotide phosphate  (cytosol)
   Genes: WP_085274885.1 and WP_085275481.1

4. Thiosulfate Reductase, EC 2.8.1.3
   2 Reduced glutathione + Thiosulfate <-> Oxidized glutathione + Hydrogen sulfide + Sulfite  (cytosol)

Subsystem: Sulfur metabolism